Biotin metabolism in Bacteroides caccae ERR2221107
Subsystem of AGORA2 Bacteroides caccae ERR2221107, a genome-scale metabolic model of Bacteroides caccae ERR2221107, version 2.01. It holds 4 reactions and 9 genes.

- L-alanine + H+ + Pimeloyl-CoA <-> 8-Amino-7-oxononanoate + CO2 + CoA in the cytosol. 8-amino-7-oxononanoate synthase (EC 2.3.1.47), encoded by ERR2221107.contigs.RAST.CDS.547 or ERR2221107.contigs.RAST.CDS.4025.
- 8-Amino-7-oxononanoate + S-Adenosyl-L-methionine <-> S-Adenosyl-4-methylthio-2-oxobutanoate + 7,8-Diaminononanoate in the cytosol. adenosylmethionine-8-amino-7-oxononanoate transaminase (EC 2.6.1.62), encoded by ERR2221107.contigs.RAST.CDS.546.
- ATP + CO2 + 7,8-Diaminononanoate -> ADP + Dethiobiotin + 3 H+ + phosphate in the cytosol. dethiobiotin synthase (EC 6.3.3.3), encoded by ERR2221107.contigs.RAST.CDS.550 or ERR2221107.contigs.RAST.CDS.549.
- Holocarboxylase (biotin covalent bound to Lys residue of apoC) + ATP + Bicarbonate -> ADP + Carboxybiotin-carboxyl-carrier protein + H+ + phosphate in the cytosol. biotin-carboxyl-carrier-protein:carbon-dioxide ligase (ADP-forming), encoded by (ERR2221107.contigs.RAST.CDS.629 or ERR2221107.contigs.RAST.CDS.551) and unknown gene and (ERR2221107.contigs.RAST.CDS.630 or ERR2221107.contigs.RAST.CDS.552) and unknown gene.

Genes: ERR2221107.contigs.RAST.CDS.546, ERR2221107.contigs.RAST.CDS.547, ERR2221107.contigs.RAST.CDS.4025, ERR2221107.contigs.RAST.CDS.629, ERR2221107.contigs.RAST.CDS.551, ERR2221107.contigs.RAST.CDS.630, ERR2221107.contigs.RAST.CDS.552, ERR2221107.contigs.RAST.CDS.550, ERR2221107.contigs.RAST.CDS.549